A KEGG organism pathway
Organism: Duncaniella sp. B8 (Prokaryotes > Bacteria > Bacteroidota > Duncaniella)
Projected from a reference pathway through KEGG orthologs, so not all of it need apply to this organism.

Reaction sequence 1 (genes listed for only part of it)
1) Tetrahydrofolate <=> 5,10-Methylenetetrahydrofolate. 5,10-Methylenetetrahydrofolate + Glycine + H2O <=> Tetrahydrofolate + L-Serine (R00945, EC 2.1.2.1). Catalysed by glycine hydroxymethyltransferase: FDZ78_02220.
2) 5,10-Methylenetetrahydrofolate <=> 5,10-Methenyltetrahydrofolate. 5,10-Methylenetetrahydrofolate + NADP+ <=> 5,10-Methenyltetrahydrofolate + NADPH (R01220, EC 1.5.1.5). Catalysed by methylenetetrahydrofolate dehydrogenase (NADP+) / methenyltetrahydrofolate cyclohydrolase: folD (FDZ78_01350).
3) 5,10-Methenyltetrahydrofolate <=> 10-Formyltetrahydrofolate. 5,10-Methenyltetrahydrofolate + H2O <=> 10-Formyltetrahydrofolate + H+ (R01655, EC 3.5.4.9). Catalysed by methylenetetrahydrofolate dehydrogenase (NADP+) / methenyltetrahydrofolate cyclohydrolase: folD.
4) 10-Formyltetrahydrofolate <=> Tetrahydrofolate. Reaction R00943. No gene is listed for this step.

Further reactions
  5-Methyltetrahydrofolate <=> Tetrahydrofolate. 5-Methyltetrahydrofolate + L-Homocysteine <=> Tetrahydrofolate + L-Methionine (R00946, EC 2.1.1.13). Catalysed by 5-methyltetrahydrofolate--homocysteine methyltransferase: metH (FDZ78_07370).
  Tetrahydrofolate <=> 5,10-Methylenetetrahydrofolate. [Protein]-S8-aminomethyldihydrolipoyllysine + Tetrahydrofolate <=> Dihydrolipoylprotein + 5,10-Methylenetetrahydrofolate + Ammonia (R04125, EC 2.1.2.10). Catalysed by glycine cleavage system T protein (aminomethyltransferase): gcvT (FDZ78_14085).
  5,10-Methylenetetrahydrofolate <=> Dihydrofolate. dUMP + 5,10-Methylenetetrahydrofolate <=> Dihydrofolate + dTMP (R02101, EC 2.1.1.45). Catalysed by thymidylate synthase: FDZ78_03505, FDZ78_11835.
  Dihydrofolate <=> Tetrahydrofolate. Tetrahydrofolate + NAD+ <=> Dihydrofolate + NADH + H+ (R00936, EC 1.5.1.3). Catalysed by dihydrofolate reductase: FDZ78_11840.
  Dihydrofolate <=> Tetrahydrofolate. Tetrahydrofolate + NADP+ <=> Dihydrofolate + NADPH + H+ (R00939, EC 1.5.1.3). Catalysed by dihydrofolate reductase: FDZ78_11840.
  5,10-Methylenetetrahydrofolate => 5-Methyltetrahydrofolate. 5-Methyltetrahydrofolate + NAD+ <=> 5,10-Methylenetetrahydrofolate + NADH + H+ (R07168, EC 1.5.1.54). Catalysed by methylenetetrahydrofolate reductase (NADH): metF (FDZ78_06770).
  5,10-Methenyltetrahydrofolate => Folinic acid. Folinic acid <=> 5,10-Methenyltetrahydrofolate + H2O (R02300, EC 2.1.2.10). Catalysed by glycine cleavage system T protein (aminomethyltransferase): gcvT.
  Folinic acid => 5,10-Methenyltetrahydrofolate. ATP + Folinic acid + H+ <=> ADP + Orthophosphate + 5,10-Methenyltetrahydrofolate (R02301, EC 6.3.3.2). Catalysed by 5-formyltetrahydrofolate cyclo-ligase: FDZ78_08955.
  5,10-Methenyltetrahydrofolate <=> 5-Formiminotetrahydrofolate. 5-Formiminotetrahydrofolate + H+ <=> 5,10-Methenyltetrahydrofolate + Ammonia (R02302, EC 4.3.1.4). Catalysed by glutamate formiminotransferase / formiminotetrahydrofolate cyclodeaminase: ftcD (FDZ78_09680).
  5-Formiminotetrahydrofolate <=> Tetrahydrofolate. 5-Formiminotetrahydrofolate + L-Glutamate <=> Tetrahydrofolate + N-Formimino-L-glutamate (R02287, EC 2.1.2.5). Catalysed by glutamate formiminotransferase / formiminotetrahydrofolate cyclodeaminase: ftcD.
  5,10-Methenyltetrahydrofolate => Tetrahydrofolate. 5'-Phosphoribosylglycinamide + 5,10-Methenyltetrahydrofolate + H2O <=> 5'-Phosphoribosyl-N-formylglycinamide + Tetrahydrofolate (R04326, EC 2.1.2.2). Catalysed by phosphoribosylglycinamide formyltransferase 1: purN (FDZ78_07220).
  Folinic acid => Tetrahydrofolate. Folinic acid + L-Glutamate <=> Tetrahydrofolate + N-Formyl-L-glutamate (R03189, EC 2.1.2.5). Catalysed by glutamate formiminotransferase / formiminotetrahydrofolate cyclodeaminase: ftcD.
  10-Formyltetrahydrofolate => Tetrahydrofolate. 10-Formyltetrahydrofolate + H2O <=> Formate + Tetrahydrofolate (R00944, EC 3.5.1.10). Catalysed by formyltetrahydrofolate deformylase: purU (FDZ78_02000).
  10-Formyltetrahydrofolate => Tetrahydrofolate. L-Methionyl-tRNA + 10-Formyltetrahydrofolate <=> Tetrahydrofolate + N-Formylmethionyl-tRNA (R03940, EC 2.1.2.9). Catalysed by methionyl-tRNA formyltransferase: FDZ78_04995.
  10-Formyltetrahydrofolate <=> Tetrahydrofolate. 10-Formyltetrahydrofolate + 5'-Phosphoribosylglycinamide <=> Tetrahydrofolate + 5'-Phosphoribosyl-N-formylglycinamide (R04325, EC 2.1.2.2). Catalysed by phosphoribosylglycinamide formyltransferase 1: purN.
  10-Formyltetrahydrofolate <=> Tetrahydrofolate. 10-Formyltetrahydrofolate + 1-(5'-Phosphoribosyl)-5-amino-4-imidazolecarboxamide <=> Tetrahydrofolate + 1-(5'-Phosphoribosyl)-5-formamido-4-imidazolecarboxamide (R04560, EC 2.1.2.3). Catalysed by phosphoribosylaminoimidazolecarboxamide formyltransferase / IMP cyclohydrolase: purH (FDZ78_01305).
  Folate => Tetrahydrofolate. Tetrahydrofolate + 2 NAD+ <=> Folate + 2 NADH + 2 H+ (R00937, EC 1.5.1.3). Catalysed by dihydrofolate reductase: FDZ78_11840.
  Folate => Tetrahydrofolate. Tetrahydrofolate + 2 NADP+ <=> Folate + 2 NADPH + 2 H+ (R00940, EC 1.5.1.3). Catalysed by dihydrofolate reductase: FDZ78_11840.
  Folate <=> Dihydrofolate. Dihydrofolate + NAD+ <=> Folate + NADH + H+ (R02235, EC 1.5.1.3). Catalysed by dihydrofolate reductase: FDZ78_11840.
  Folate <=> Dihydrofolate. Dihydrofolate + NADP+ <=> Folate + NADPH + H+ (R02236, EC 1.5.1.3). Catalysed by dihydrofolate reductase: FDZ78_11840.

This pathway is One carbon pool by folate - Duncaniella sp. B8.
KEGG pathway dun00670
Class: Metabolism > Metabolism of cofactors and vitamins

Modules complete in this genome
  Tetrahydrofolate biosynthesis, GTP => THF (M00126)
  Glycine cleavage system (M00621)
